# Protein biosynthesis > ribosome biogenesis > rRNA biosynthesis > ITS2 rRNA removal > rRNA processing factor (APUM24)

Organism: Ceratophyllum demersum
Source: MapMan bin assignment (PLAZA 5.0)

Genes assigned to this bin (3):
- CDE09G1302
- CDE02G0409
- CDE09G0311

Identifier: 17.1.1.9.3
Parent bin: Protein biosynthesis > ribosome biogenesis > rRNA biosynthesis > ITS2 rRNA removal
